Organism: Carpinus fangiana
Source: MapMan bin assignment (PLAZA 5.0)

Genes assigned to this bin (1):
- Cfa006389

MapMan bin: Chromatin organisation > nucleosome remodeling > SWI/SNF chromatin remodeling complexes > BAF-type modules > component AN3/GIF
Identifier: 12.4.1.2.1
Parent bin: Chromatin organisation > nucleosome remodeling > SWI/SNF chromatin remodeling complexes > BAF-type modules
